CD63
Organism: Callithrix jacchus

Ligands in cell-cell communication lists:
1. AMBN: listed by ConnectomeDB2025; inferred from the human pair; PMID 17708745, 21149578
2. AMELX: listed by ConnectomeDB2025; inferred from the human pair; PMID 17708745
3. ENAM: listed by ConnectomeDB2025; inferred from the human pair; PMID 17708745
4. TIMP1: listed by ConnectomeDB2025; inferred from the human pair; PMID 16917503